# Two-component system - Halotia branconii
KEGG pathway hbq02020
Organism: Halotia branconii (Prokaryotes > Bacteria > Cyanobacteriota > Halotia)
Genes are placed on KEGG's reference pathway by orthology. The organism may not use every step.
Class: Environmental Information Processing > Signal transduction

Two-component signal transduction systems enable bacteria to sense, respond, and adapt to changes in their environment or in their intracellular state. Each two-component system consists of a sensor protein-histidine kinase (HK) and a response regulator (RR). In the prototypical two-component pathway, the sensor HK phosphorylates its own conserved His residue in response to a signal(s) in the environment. Subsequently, the phosphoryl group of HK is transferred onto a specific Asp residue on the RR. The activated RR can then effect changes in cellular physiology, often by regulating gene expression. Two-component pathways thus often enable cells to sense and respond to stimuli by inducing changes in transcription.

Interactions and regulation (reference wiring, genes placed by orthology):
- Orthophosphate is linked to QI031_11640 [phoR] (relation type not given).
- QI031_11640 [phoR] activates QI031_11635 [phoB] and QI031_21935 [phoB1] by phosphorylation.
- QI031_21935 [phoB1] induces expression of QI031_14795 [phoD]/family [phoD]/QI031_15735 [phoD].
- Copper is linked to QI031_07635 [cusS] (relation type not given).
- Potassium cation activates QI031_19815 [kdpD].

Genes:
- QI031_11640: ATP-binding protein [K07636; EC 2.7.13.3]
- QI031_11635: response regulator transcription factor [K07657]
- QI031_21935: response regulator [K07658]
- QI031_14795: alkaline phosphatase [K01113; EC 3.1.3.1]
- family: protein [K01113; EC 3.1.3.1]
- [EC:3.1.3.1]
- QI031_15735: alkaline phosphatase [K01113; EC 3.1.3.1]
- pstS (QI031_02295): phosphate ABC transporter substrate-binding protein PstS [K02040]
- QI031_03510: substrate-binding domain-containing protein [K02040]
- QI031_06185: extracellular solute-binding protein [K02040]
- pstS (QI031_07280): phosphate ABC transporter substrate-binding protein PstS [K02040]
- pstS (QI031_09560): phosphate ABC transporter substrate-binding protein PstS [K02040]
- QI031_25605: substrate-binding domain-containing protein [K02040]
- QI031_07635: ATP-binding protein [K07644; EC 2.7.13.3]
- QI031_19815: sensor histidine kinase KdpD [K07646; EC 2.7.13.3]
- kdpA (QI031_05390): potassium-transporting ATPase subunit KdpA [K01546]
- kdpA (QI031_19850): potassium-transporting ATPase subunit KdpA [K01546]
- kdpB (QI031_05395): potassium-transporting ATPase subunit KdpB [K01547; EC 7.2.2.6]
- kdpC (QI031_05400): K(+)-transporting ATPase subunit [K01548]
